ABC transporters - Rubrobacter xylanophilus
KEGG pathway rxy02010
Organism: Rubrobacter xylanophilus (Prokaryotes > Bacteria > Actinomycetota > Rubrobacter)
Projected from a reference pathway through KEGG orthologs, so not all of it need apply to this organism.
Class: Environmental Information Processing > Membrane transport

The ATP-binding cassette (ABC) transporters form one of the largest known protein families, and are widespread in bacteria, archaea, and eukaryotes. They couple ATP hydrolysis to active transport of a wide variety of substrates such as ions, sugars, lipids, sterols, peptides, proteins, and drugs. The structure of a prokaryotic ABC transporter usually consists of three components; typically two integral membrane proteins each having six transmembrane segments, two peripheral proteins that bind and hydrolyze ATP, and a periplasmic (or lipoprotein) substrate-binding protein. Many of the genes for the three components form operons as in fact observed in many bacterial and archaeal genomes. On the other hand, in a typical eukaryotic ABC transporter, the membrane spanning protein and the ATP-binding protein are fused, forming a multi-domain protein with the membrane-spanning domain (MSD) and the nucleotide-binding domain (NBD).

## Interactions and regulation (reference wiring, genes placed by orthology)
  Orthophosphate is linked to the complex of Rxyl_0821 [pstB] + Rxyl_0820 [pstA] + Rxyl_0819 [pstC] + Rxyl_0818 [pstS] (relation type not given).
  4-Amino-5-hydroxymethyl-2-methylpyrimidine/N-Formyl-4-amino-5-aminomethyl-2-methylpyrimidine is linked to the complex of Rxyl_2084 [thiX] + Rxyl_2085 [thiY] (relation type not given).
  Lipo-oligosaccharide is linked to the complex of Rxyl_1117 [nodI] + Rxyl_1116 [nodJ] (relation type not given).
  Spermidine/Putrescine is linked to the complex of Rxyl_2912 [potA] + Rxyl_2914 [potB] + Rxyl_2915 [potC] + Rxyl_2913 [potD] (relation type not given).
  Fe3+ is linked to the complex of Rxyl_1173 [afuC] + Rxyl_1174 [afuB] + Rxyl_1175 [afuA] (relation type not given).
  Molybdate is linked to the complex of Rxyl_2651 [modB] + Rxyl_2650 [modA] (relation type not given).
  Maltose/Maltodextrin is linked to Rxyl_1992 [msmX] (relation type not given).
  Betaine/Choline/L-Proline is linked to the complex of Rxyl_1555 [proV]/Rxyl_2585 [proV] + Rxyl_1556 [proW]/Rxyl_2584 [proW] + Rxyl_1557 [proX] group (Rxyl_1557 [proX], Rxyl_2581 [proX], Rxyl_2582 [proX], Rxyl_2583 [proX]) (relation type not given).
  Betaine/Choline/L-Proline is linked to the complex of Rxyl_0577 [opuA]/Rxyl_0985 [opuA] + Rxyl_0578 [opuBD] group (Rxyl_0578 [opuBD], Rxyl_0579 [opuBD], Rxyl_0983 [opuBD], Rxyl_0984 [opuBD]) + Rxyl_0580 [opuC]/Rxyl_0982 [opuC] (relation type not given).
  Galactose oligosaccharide/Cyclomaltodextrin/Maltodextrin is linked to Rxyl_1992 [msmX] (relation type not given).
  L-Valine/L-Leucine/L-Isoleucine is linked to the complex of Rxyl_2028 [livF] + Rxyl_0196 [livG]/Rxyl_0360 [livG]/Rxyl_2029 [livG] + Rxyl_0195 [livM]/Rxyl_2030 [livM] + Rxyl_0194 [livH]/Rxyl_0362 [livH]/Rxyl_2031 [livH] + Rxyl_0193 [livK]/Rxyl_0363 [livK]/Rxyl_2032 [livK] (relation type not given).
  Melibiose/Raffinose/Isomaltotriose is linked to the complex of Rxyl_1992 [msmX] + Rxyl_0623 [msmG] + Rxyl_0622 [msmF] + Rxyl_0621 [msmE] (relation type not given).
  Mannitol/D-Sorbitol is linked to Rxyl_1992 [msmX] (relation type not given).
  Sucrose/Maltose/alpha,alpha-Trehalose is linked to Rxyl_1992 [msmX] (relation type not given).
  Oligopeptide is linked to the complex of Rxyl_0870 [oppF] + Rxyl_0869 [oppD] + Rxyl_0868 [oppC] + Rxyl_0867 [oppB] + Rxyl_0866 [oppA] (relation type not given).
  alpha,alpha-Trehalose/Maltose is linked to the complex of Rxyl_1989 [thuG] + Rxyl_1990 [thuF] + Rxyl_0062 [thuE]/Rxyl_0213 [thuE]/Rxyl_1991 [thuE] (relation type not given).
  Cellobiose is linked to Rxyl_1992 [msmX] (relation type not given).
  alpha-1,5-L-Arabinobiose/alpha-1,5-L-Arabinotriose/alpha-1,5-L-Arabinotetraose is linked to Rxyl_1992 [msmX] (relation type not given).
  Chitobiose is linked to Rxyl_1992 [msmX] (relation type not given).
  D-Glucose/D-Mannose is linked to Rxyl_1992 [msmX] (relation type not given).
  Adenosine/Inosine/Uridine is linked to the complex of Rxyl_0155 [bmpA] + Rxyl_0158 [nupC] + Rxyl_0156 [nupA] + Rxyl_0157 [nupB] (relation type not given).
  AI-2/D-Ribose/D-Xylose is linked to the complex of Rxyl_0397 [rbsA]/Rxyl_0946 [rbsA]/Rxyl_3003 [rbsA] + Rxyl_0395 [rbsC] group (Rxyl_0395 [rbsC], Rxyl_0396 [rbsC], Rxyl_0947 [rbsC], Rxyl_1889 [rbsC], Rxyl_2602 [rbsC], Rxyl_3002 [rbsC]) + Rxyl_0398 [rbsB] group (Rxyl_0398 [rbsB], Rxyl_0948 [rbsB], Rxyl_1890 [rbsB], Rxyl_2603 [rbsB], Rxyl_3001 [rbsB]) (relation type not given).
  Biotin is linked to Rxyl_2901 [bioY] (relation type not given).
  D-Rhamnose is linked to the complex of Rxyl_1684 [rhaT] + Rxyl_1682 [rhaQ] + Rxyl_1683 [rhaP] + Rxyl_1681 [rhaS] (relation type not given).
  Biotin is linked to the complex of Rxyl_0226 [ecfT] group (Rxyl_0226 [ecfT], Rxyl_1894 [ecfT], Rxyl_2124 [ecfT], Rxyl_2470 [ecfT]) + Rxyl_2126 [ecfA1]/Rxyl_2472 [ecfA1] + Rxyl_2901 [bioY] + Rxyl_2125 [ecfA2]/Rxyl_2471 [ecfA2] (relation type not given).
  Inositol 1-phosphate is linked to the complex of Rxyl_2068 [inoK] + Rxyl_2069 [inoG] + Rxyl_2070 [inoF] + Rxyl_2071 [inoE] (relation type not given).

## Genes
  Rxyl_2085: hydroxymethylpyrimidine-binding protein [K15598]
  Rxyl_2084: binding-protein-dependent transport systems inner membrane component [K15599]
  Rxyl_2650: molybdenum ABC transporter, periplasmic molybdate-binding protein [K02020]
  Rxyl_2651: NifC-like ABC-type porter [K02018]
  Rxyl_1175: extracellular solute-binding protein, family 1 [K02012]
  Rxyl_1174: binding-protein-dependent transport systems inner membrane component [K02011]
  Rxyl_1173: ABC transporter related [K02010; EC 7.2.2.7]
  Rxyl_2913: extracellular solute-binding protein, family 1 [K11069]
  Rxyl_2915: binding-protein-dependent transport systems inner membrane component [K11070]
  Rxyl_2914: binding-protein-dependent transport systems inner membrane component [K11071]
  Rxyl_2912: spermidine/putrescine ABC transporter ATP-binding subunit [K11072; EC 7.6.2.11]
  Rxyl_1557: Twin-arginine translocation pathway signal [K02002]
  Rxyl_2581: Substrate-binding region of ABC-type glycine betaine transport system [K02002]
  Rxyl_2582: Twin-arginine translocation pathway signal [K02002]
  Rxyl_2583: Substrate-binding region of ABC-type glycine betaine transport system [K02002]
  Rxyl_1556: binding-protein-dependent transport systems inner membrane component [K02001]
  Rxyl_2584: binding-protein-dependent transport systems inner membrane component [K02001]
  Rxyl_1555: glycine betaine/L-proline transport ATP binding subunit [K02000; EC 7.6.2.9]
  Rxyl_2585: glycine betaine/L-proline transport ATP binding subunit [K02000; EC 7.6.2.9]
  Rxyl_0580: Substrate-binding region of ABC-type glycine betaine transport system [K05845]
  Rxyl_0982: Substrate-binding region of ABC-type glycine betaine transport system [K05845]
  Rxyl_0578: binding-protein-dependent transport systems inner membrane component [K05846]
  Rxyl_0579: binding-protein-dependent transport systems inner membrane component [K05846]
  Rxyl_0983: binding-protein-dependent transport systems inner membrane component [K05846]
  Rxyl_0984: binding-protein-dependent transport systems inner membrane component [K05846]
  Rxyl_0577: ABC transporter related [K05847; EC 7.6.2.9]
  Rxyl_0985: ABC transporter related [K05847; EC 7.6.2.9]
  Rxyl_1992: ABC transporter related [K10112; EC 7.5.2.-]
  Rxyl_0621: extracellular solute-binding protein, family 1 [K10117]
  Rxyl_0622: binding-protein-dependent transport systems inner membrane component [K10118]
  Rxyl_0623: binding-protein-dependent transport systems inner membrane component [K10119]
  Rxyl_0062: extracellular solute-binding protein, family 1 [K10236]
  Rxyl_0213: Twin-arginine translocation pathway signal [K10236]
  Rxyl_1991: extracellular solute-binding protein, family 1 [K10236]
  Rxyl_1990: binding-protein-dependent transport systems inner membrane component [K10237]
  Rxyl_1989: binding-protein-dependent transport systems inner membrane component [K10238]
  Rxyl_0155: basic membrane lipoprotein [K07335]
  Rxyl_0157: inner-membrane translocator [K23535]
  Rxyl_0158: inner-membrane translocator [K23536]
  Rxyl_0156: ABC transporter related [K23537]
  Rxyl_0398: periplasmic sugar binding protein-like protein [K10439]
  Rxyl_0948: periplasmic binding protein/LacI transcriptional regulator [K10439]
  Rxyl_1890: periplasmic binding protein/LacI transcriptional regulator [K10439]
  Rxyl_2603: Twin-arginine translocation pathway signal [K10439]
  Rxyl_3001: periplasmic binding protein/LacI transcriptional regulator [K10439]
  Rxyl_0395: inner-membrane translocator [K10440]
  Rxyl_0396: inner-membrane translocator [K10440]
  Rxyl_0947: inner-membrane translocator [K10440]
  Rxyl_1889: inner-membrane translocator [K10440]
  Rxyl_2602: inner-membrane translocator [K10440]
  Rxyl_3002: inner-membrane translocator [K10440]
  Rxyl_0397: ABC transporter related [K10441; EC 7.5.2.7]
  Rxyl_0946: ABC transporter related [K10441; EC 7.5.2.7]
  Rxyl_3003: ABC transporter related [K10441; EC 7.5.2.7]
  Rxyl_0950: RbsD or FucU transport [K06726; EC 5.4.99.62]
  Rxyl_1892: RbsD or FucU transport [K06726; EC 5.4.99.62]
  Rxyl_1681: putative secreted solute-binding lipoprotein [K10559]
  Rxyl_1683: inner-membrane translocator [K10560]
  Rxyl_1682: inner-membrane translocator [K10561]
  Rxyl_1684: ABC transporter related [K10562; EC 7.5.2.-]
  Rxyl_2071: Twin-arginine translocation pathway signal [K17237]
  Rxyl_2070: binding-protein-dependent transport systems inner membrane component [K17238]
  Rxyl_2069: binding-protein-dependent transport systems inner membrane component [K17239]
  Rxyl_2068: ABC transporter related [K17240]
  Rxyl_0818: Periplasmic phosphate binding protein [K02040]
  Rxyl_0819: Phosphate ABC transporter, permease protein PstC [K02037]
  Rxyl_0820: Phosphate transport system permease protein 2 [K02038]
  Rxyl_0821: Phosphate transport system permease protein 1 [K02036; EC 7.3.2.1]
  Rxyl_0193: Extracellular ligand-binding receptor [K01999]
  Rxyl_0363: Extracellular ligand-binding receptor [K01999]
  Rxyl_2032: Extracellular ligand-binding receptor [K01999]
  Rxyl_0194: inner-membrane translocator [K01997]
  Rxyl_0362: inner-membrane translocator [K01997]
  Rxyl_2031: inner-membrane translocator [K01997]
  Rxyl_0195: inner-membrane translocator [K01998]
  Rxyl_2030: inner-membrane translocator [K01998]
  Rxyl_0196: ABC transporter related [K01995]
  Rxyl_0360: ABC transporter related [K01995]
  Rxyl_2029: ABC transporter related [K01995]
  Rxyl_2028: ABC transporter related [K01996]
  Rxyl_0866: Twin-arginine translocation pathway signal [K15580]
  Rxyl_0867: binding-protein-dependent transport systems inner membrane component [K15581]
  Rxyl_0868: binding-protein-dependent transport systems inner membrane component [K15582]
  Rxyl_0869: Oligopeptide/dipeptide ABC transporter, ATP-binding protein-like protein [K15583]
  Rxyl_0870: Oligopeptide/dipeptide ABC transporter, ATP-binding protein-like protein [K10823]
  Rxyl_2901: BioY protein [K03523]
  Rxyl_0226: cobalt transport protein [K16785]
  Rxyl_1894: cobalt transport protein [K16785]
  Rxyl_2124: cobalt transport protein [K16785]
  Rxyl_2470: cobalt transport protein [K16785]
  Rxyl_2126: ABC transporter related [K16786; EC 7.-.-.-]
  Rxyl_2472: ABC transporter related [K16786; EC 7.-.-.-]
  Rxyl_2125: ABC transporter related [K16787; EC 7.-.-.-]
  Rxyl_2471: ABC transporter related [K16787; EC 7.-.-.-]
  Rxyl_1116: ABC-2 type transporter [K09694]
  Rxyl_1117: ABC transporter related [K09695]
  Rxyl_1605: cell division protein FtsX [K09811]
  Rxyl_1606: cell division ATP-binding protein FtsE [K09812]
